D-glucarate degradation in Terriglobus roseus DSM 18391

Class: Carbohydrate acid metabolism. Proteins placed by automatic annotation (unreviewed entries).

Sub-pathway: 2,5-dioxopentanoate from D-glucarate
Step 1 of 2: glucarate dehydratase (EC 4.2.1.40). Genes: Terro_4210 (I3ZME7)
  D-glucarate = 5-dehydro-4-deoxy-D-glucarate + H2O [RHEA:14573]
Step 2 of 2: 5-dehydro-4-deoxyglucarate dehydratase (EC 4.2.1.41). Genes: Terro_4211 (I3ZME8)
  5-dehydro-4-deoxy-D-glucarate + H(+) = 2,5-dioxopentanoate + CO2 + H2O [RHEA:24608]
